EMBL GEMs Desulfonispora thiosulfatigenes DSM 11270: Riboflavin metabolism
Organism: Desulfonispora thiosulfatigenes DSM 11270
3 reactions and 3 genes.
The model file names no subsystems; reactions are grouped by the subsystem or pathway that their identifiers have in BiGG, VMH, KEGG or MetaCyc, so a group may be only a fragment of its pathway.

reaction | equation | compartment | EC | gene rule | PMID
ACP1 FMN | FMN + H2O -> Phosphate + Riboflavin | cytosol | 3.1.3.2 | WP_084054058.1 | -
GTP cyclohydrolase II | GTP + 3 H2O -> Formate + 2 H+ + Diphosphate + 2 5 Diamino 6 hydroxy 4 5 phosphoribosylamino pyrimidine | cytosol | - | WP_084053738.1 | -
Diaminohydroxyphosphoribosylaminopyrimidine deaminase | H+ + H2O + 2 5 Diamino 6 hydroxy 4 5 phosphoribosylamino pyrimidine -> 5-Amino-6-(5'-phosphoribosylamino)uracil + Ammonium | cytosol | - | WP_084053734.1 | -